Path2Models BMID000000141814: Glycine, serine and threonine metabolism
Organism: Trypanosoma brucei brucei (strain 927/4 GUTat10.1)
28 reactions and 27 genes.
The model assigns no subsystems; reactions are grouped by the KEGG pathway of their KEGG reaction, so a group may be only a fragment of its pathway. Arrows are two-way because the pipeline did not curate directions.

1. 2-Phospho-D-glycerate 2,3-phosphomutase, EC 5.4.2.1, 5.4.2.4
   3-phospho-D-glycerate <=> 2-phospho-D-glycerate  (intracellular)
   Genes: Tb10_6k15_2620 or Tb927_5_3580 or MetaCyc_TB11_01_2110_MONOMER or MetaCyc_TB11_01_3340_MONOMER or MetaCyc_TB10_6K15_2620_MONOMER or MetaCyc_TB927_5_3580_MONOMER
   KEGG R01518

2. ATP:(R)-glycerate 2-phosphotransferase, EC 2.7.1.165, 2.7.1.31
   H(+) + 2-phospho-D-glycerate + ADP <=> D-glycerate + ATP  (intracellular)
   KEGG R08572

3. ATP:(R)-glycerate 3-phosphotransferase, EC 2.7.1.31
   H(+) + 3-phospho-D-glycerate + ADP <=> D-glycerate + ATP  (intracellular)
   KEGG R01514

4. D-Glycerate:NADP+ 2-oxidoreductase, EC 1.1.1.79, 1.1.1.81, 1.1.1.92
   H(+) + 3-hydroxypyruvate + NADPH <=> D-glycerate + NADP(+)  (intracellular)
   KEGG R01392

5. R08558, EC 1.1.1.-, 1.1.1.1
   H(+) + betaine aldehyde + NADPH <=> NADP(+) + choline  (intracellular)
   Genes: Tb10_70_7840
   KEGG R08558

6. choline:acceptor 1-oxidoreductase, EC 1.1.99.1
   choline + an oxidized electron acceptor <=> AH2 + betaine aldehyde  (intracellular)
   Genes: Tb10_70_7840 or MetaCyc_TB10_70_7840_MONOMER
   KEGG R01025

7. R08557, EC 1.1.1.-, 1.1.1.1, 1.1.99.1
   H(+) + NADH(2-) + betaine aldehyde <=> NAD(+) + choline  (intracellular)
   Genes: Tb10_70_7840
   KEGG R08557

8. dihydrolipoylprotein:NAD+ oxidoreductase, EC 1.8.1.4
   H(+) + NADH(2-) + lipoylprotein <=> dihydrolipoylprotein + NAD(+)  (intracellular)
   Genes: Tb11_01_8470 or Tb927_3_4390 or Tb927_4_5040 or Tb927_8_7380
   KEGG R03815

9. S-aminomethyldihydrolipoylprotein:(6S)-tetrahydrofolate aminomethyltransferase (ammonia-forming), EC 2.1.2.10
   NH4(+) + dihydrolipoylprotein + (6R)-5,10-methylenetetrahydrofolate <=> (6S)-5,6,7,8-tetrahydrofolate + S(8)-aminomethyldihydrolipoylprotein  (intracellular)
   Genes: Tb11_01_1440
   KEGG R04125

10. glycine:lipoylprotein oxidoreductase (decarboxylating and acceptor-aminomethylating), EC 1.4.4.2
   CO(2) + S(8)-aminomethyldihydrolipoylprotein <=> glycine + lipoylprotein  (intracellular)
   Genes: Tb927_7_1910
   KEGG R03425

11. Acetyl-CoA:glycine C-acetyltransferase, EC 2.3.1.29, 2.3.1.37
   H(+) + CoA + L-2-amino-3-oxobutanoate <=> acetyl-CoA(4-) + glycine  (intracellular)
   Genes: Tb927_8_6060 or MetaCyc_TB927_8_6060_MONOMER
   KEGG R00371

12. 5,10-Methylenetetrahydrofolate:glycine hydroxymethyltransferase, EC 2.1.2.1
   (6R)-5,10-methylenetetrahydrofolate + H2O + glycine <=> L-serine + (6S)-5,6,7,8-tetrahydrofolate  (intracellular)
   Genes: Tb11_01_1440
   KEGG R00945

13. L-serine hydro-lyase (adding homocysteine; L-cystathionine-forming), EC 4.2.1.22
   H2O + L-cystathionine dizwitterion <=> homocysteine zwitterion + L-serine  (intracellular)
   Genes: Tb11_02_5400 or MetaCyc_TB11_02_5400_MONOMER
   KEGG R01290

14. Trimethylaminoacetate:L-homosysteine S-methyltransferase, EC 2.1.1.5
   homocysteine zwitterion + betaine <=> N,N-dimethylglycine zwitterion + L-methionine zwitterion  (intracellular)
   Genes: Tb927_1_1270 or Tb927_8_2610
   KEGG R02821

15. L-serine hydro-lyase (adding hydrogen sulfide, L-cysteine-forming), EC 4.2.1.22, 4.4.1.1
   H2O + L-cysteine zwitterion <=> H(+) + L-serine + hydrogen sulfide  (intracellular)
   Genes: Tb11_02_5400
   KEGG R00891

16. CDP-diacylglycerol:L-serine 3-phosphatidyltransferase, EC 2.7.8.8
   H(+) + CMP + 3-sn-phosphatidyl-L-serine <=> a CDP-diacylglycerol + L-serine  (intracellular)
   Genes: MetaCyc_TB927_7_3760_MONOMER
   KEGG R01800

17. L-Serine:glyoxylate aminotransferase, EC 2.6.1.45
   L-serine + glyoxylate <=> glycine + 3-hydroxypyruvate  (intracellular)
   KEGG R00588

18. L-threonine acetaldehyde-lyase (glycine-forming), EC 4.1.2.48, 4.1.2.5
   glycine + acetaldehyde <=> L-threonine zwitterion  (intracellular)
   KEGG R00751

19. O-phospho-L-homoserine phosphate-lyase (adding water;L-threonine-forming), EC 4.2.3.1, 4.2.99.2
   O-phosphonato-L-homoserine(2-) + H2O <=> L-threonine zwitterion + phosphate  (intracellular)
   Genes: Tb927_7_4390 or MetaCyc_TB927_7_4390_MONOMER
   KEGG R01466

20. L-threonine ammonia-lyase (2-oxobutanoate-forming), EC 4.3.1.19
   NH4(+) + 2-oxobutanoate <=> L-threonine zwitterion  (intracellular)
   KEGG R00996

21. L-threonine:NAD+ oxidoreductase, EC 1.1.1.103
   2 H(+) + NADH(2-) + L-2-amino-3-oxobutanoate <=> L-threonine zwitterion + NAD(+)  (intracellular)
   Genes: MetaCyc_TB927_6_2790_MONOMER
   KEGG R01465

22. p-cumic alcohol:NAD+ oxidoreductase, EC 1.2.1.3, 1.2.1.8
   H2O + betaine aldehyde + NAD(+) <=> 2 H(+) + NADH(2-) + betaine  (intracellular)
   KEGG R02565

23. L-homoserine:NADP+ oxidoreductase, EC 1.1.1.3
   H(+) + L-aspartate 4-semialdehyde + NADPH <=> L-homoserine zwitterion + NADP(+)  (intracellular)
   KEGG R01775

24. ATP:L-homoserine O-phosphotransferase, EC 2.7.1.39
   H(+) + O-phosphonato-L-homoserine(2-) + ADP <=> ATP + L-homoserine zwitterion  (intracellular)
   Genes: Tb927_6_4430 or MetaCyc_TB927_6_4430_MONOMER
   KEGG R01771

25. L-Aspartate-4-semialdehyde:NADP+ oxidoreductase (phosphorylating), EC 1.2.1.11
   H(+) + 4-phosphonato-L-aspartic acid(2-) + NADPH <=> L-aspartate 4-semialdehyde + NADP(+) + phosphate  (intracellular)
   KEGG R02291

26. ATP:L-aspartate 4-phosphotransferase, EC 2.7.2.4
   ATP + L-aspartate(1-) <=> 4-phosphonato-L-aspartic acid(2-) + ADP  (intracellular)
   KEGG R00480

27. L-cystathionine cysteine-lyase (deaminating; 2-oxobutanoate-forming), EC 4.4.1.1
   H2O + L-cystathionine dizwitterion <=> NH4(+) + 2-oxobutanoate + L-cysteine zwitterion  (intracellular)
   Genes: MetaCyc_TB09_211_3330_MONOMER
   KEGG R01001

28. aminoacetone:oxygen oxidoreductase(deaminating), EC 1.4.3.21, 1.4.3.4
   NH4(+) + hydrogen peroxide + methylglyoxal <=> ammonioacetone + H2O + dioxygen  (intracellular)
   KEGG R02529